Organism: Geobacter metallireducens GS-15, genome GCF_000012925.1 (Thermodesulfobacteriota); 12 of 14 orthologous groups of one pathway present.

- GlnS, Glutamyl-tRNA synthetase (COG0008; EC 6.1.1.17): GMET_RS00290 (WP_004514182.1, 553 aa), GMET_RS08735 (WP_004513369.1, 465 aa), GMET_RS08955 (WP_187148475.1, 313 aa)
- HemA, Glutamyl-tRNA reductase (COG0373; EC 1.2.1.70): GMET_RS16200 (WP_004512672.1, 434 aa)
- HemL, Glutamate-1-semialdehyde aminotransferase (COG0001; EC 5.4.3.8): GMET_RS16820 (WP_004512582.1, 427 aa)
- HemB, Delta-aminolevulinic acid dehydratase (porphobilinogen synthase) (COG0113; EC 4.2.1.24): GMET_RS00950 (WP_004512778.1, 325 aa)
- HemC, Porphobilinogen deaminase (COG0181; EC 2.5.1.61): GMET_RS16205 (WP_004512673.1, 318 aa)
- HemD, Uroporphyrinogen-III synthase (COG1587; EC 4.2.1.75): GMET_RS16210 (WP_011366164.1, 513 aa)
- HemE, Uroporphyrinogen-III decarboxylase (COG0407; EC 4.1.1.37): GMET_RS00080 (WP_004513781.1, 340 aa), GMET_RS13785 (WP_004511709.1, 340 aa)
- HemN, Coproporphyrinogen III oxidase, SAM-dependent (COG0635; EC 1.3.98.3): GMET_RS17735 (WP_004513691.1, 383 aa)
- FldA, Protoporphyrinogen IX dehydrogenase (menaquionone) (COG0716; EC 1.3.5.3): GMET_RS07595 (WP_238378993.1, 273 aa)
- HemY, Protoporphyrinogen IX oxidase (COG1232; EC 1.3.3.4): GMET_RS17815 (WP_004513707.1, 469 aa)
- HemH, Protoheme ferro-lyase (ferrochelatase) (COG0276; EC 4.99.1.1): GMET_RS00095 (WP_004513785.1, 317 aa)
- CysG2, Siroheme synthase (precorrin-2 oxidase/ferrochelatase domain) (COG1648; EC 1.3.1.76): GMET_RS16190 (WP_004512670.1, 224 aa)
Not found in this genome: HemF (COG0408), HemJ (COG1981)

Pathway or system: Heme biosynthesis.
